Organism: Oryza glaberrima
Source: PlantRegMap
Method: promoter motif matches that lie in conserved elements or pass the FunTFBS conservation filter

Targets with a functional binding site (FunTFBS) (21):
ORGLA03G0337800, ORGLA10G0008700, ORGLA12G0095700, ORGLA08G0050400, ORGLA09G0083400, ORGLA07G0179400, ORGLA11G0167200, ORGLA06G0100300, ORGLA09G0167700, ORGLA10G0091800, ORGLA02G0170200, ORGLA03G0324500, ORGLA10G0091500, ORGLA02G0241200, ORGLA03G0274700, ORGLA11G0124200, EPlOGLG00000029964, ORGLA04G0116100, ORGLA07G0257500, ORGLA09G0179300, EPlOGLG00000037609

Targets with a motif in a conserved element (219):
ORGLA02G0001900, EPlOGLG00000002192, ORGLA03G0130700, EPlOGLG00000030698, ORGLA04G0085100, EPlOGLG00000025686, ORGLA03G0161800, ORGLA01G0317200, ORGLA07G0142800, ORGLA07G0043800, ORGLA11G0069800, ORGLA03G0113000, ORGLA07G0175300, EPlOGLG00000001183, EPlOGLG00000020177, EPlOGLG00000015718, EPlOGLG00000014809, EPlOGLG00000002191, ORGLA06G0236400, ORGLA03G0020200, EPlOGLG00000041045, ORGLA03G0210800, EPlOGLG00000040359, EPlOGLG00000001164, ORGLA03G0375200,
ORGLA04G0156400, ORGLA03G0299100, ORGLA03G0371900, ORGLA03G0348300, ORGLA05G0074800, ORGLA03G0187300, EPlOGLG00000025447, ORGLA02G0305300, ORGLA01G0073600, ORGLA03G0274600, EPlOGLG00000019674, EPlOGLG00000007471, ORGLA02G0169700, EPlOGLG00000019412, EPlOGLG00000019945, ORGLA01G0388100, ORGLA12G0206700, EPlOGLG00000017867, ORGLA12G0140900, ORGLA01G0244400, EPlOGLG00000007410, ORGLA01G0088900, EPlOGLG00000030706, ORGLA07G0019900, ORGLA05G0130000,
ORGLA10G0112000, ORGLA03G0125500, ORGLA12G0108100, EPlOGLG00000018869, EPlOGLG00000038267, ORGLA10G0128600, EPlOGLG00000004970, ORGLA03G0267700, ORGLA12G0049400, ORGLA04G0238400, ORGLA03G0141300, ORGLA04G0118100, ORGLA05G0237600, EPlOGLG00000021316, EPlOGLG00000000118, EPlOGLG00000015161, ORGLA05G0159200, ORGLA08G0183000, EPlOGLG00000000103, EPlOGLG00000031962, EPlOGLG00000018205, ORGLA02G0245100, ORGLA03G0318800, ORGLA03G0041000, ORGLA03G0298400,
ORGLA09G0117300, EPlOGLG00000000005, ORGLA07G0167700, EPlOGLG00000001815, ORGLA12G0100100, EPlOGLG00000040109, ORGLA12G0034300, ORGLA07G0094200, EPlOGLG00000036439, ORGLA07G0009600, ORGLA11G0122300, EPlOGLG00000015086, ORGLA03G0253500, EPlOGLG00000026794, ORGLA02G0056100, ORGLA06G0140800, ORGLA02G0009400, ORGLA02G0169600, ORGLA01G0282800, ORGLA01G0042500, EPlOGLG00000011383, ORGLA01G0335500, EPlOGLG00000029220, EPlOGLG00000031257, EPlOGLG00000008104,
ORGLA01G0070500, EPlOGLG00000002584, ORGLA01G0254900, ORGLA03G0033100, ORGLA03G0009500, EPlOGLG00000034762, EPlOGLG00000034705, ORGLA04G0192000, ORGLA06G0246200, ORGLA08G0182300, ORGLA10G0141300, ORGLA07G0193900, EPlOGLG00000016139, ORGLA07G0036900, EPlOGLG00000011428, ORGLA07G0103200, ORGLA07G0156000, ORGLA02G0313400, EPlOGLG00000038094, ORGLA09G0085400, ORGLA01G0275000, ORGLA06G0025200, ORGLA01G0321800, EPlOGLG00000038962, EPlOGLG00000020987,
ORGLA10G0118500, EPlOGLG00000039041, ORGLA03G0061000, EPlOGLG00000028183, ORGLA10G0085600, EPlOGLG00000030978, EPlOGLG00000039711, EPlOGLG00000000033, EPlOGLG00000009164, ORGLA01G0199100, EPlOGLG00000027534, ORGLA02G0283400, ORGLA03G0340200, ORGLA01G0137700, EPlOGLG00000015662, EPlOGLG00000004630, EPlOGLG00000011484, ORGLA06G0152000, ORGLA01G0013800, ORGLA03G0153200, ORGLA11G0139800, ORGLA05G0148200, ORGLA03G0130300, EPlOGLG00000040157, ORGLA11G0063100,
ORGLA10G0138500, EPlOGLG00000027789, ORGLA02G0002800, ORGLA03G0290100, ORGLA05G0183700, EPlOGLG00000025035, EPlOGLG00000028993, ORGLA11G0209600, ORGLA03G0096600, EPlOGLG00000030699, ORGLA06G0166900, EPlOGLG00000012078, EPlOGLG00000039844, EPlOGLG00000000053, ORGLA04G0238300, EPlOGLG00000010182, EPlOGLG00000014759, ORGLA02G0075200, EPlOGLG00000031988, ORGLA01G0370300, ORGLA03G0141400, EPlOGLG00000035973, ORGLA11G0159500, EPlOGLG00000030575, ORGLA03G0299300,
ORGLA01G0071200, ORGLA11G0126500, ORGLA08G0225200, EPlOGLG00000039523, ORGLA03G0246200, EPlOGLG00000002908, EPlOGLG00000019891, ORGLA01G0014300, ORGLA12G0116100, ORGLA09G0025000, Ogl11g0039H06_23, EPlOGLG00000023084, EPlOGLG00000038113, ORGLA03G0258900, ORGLA05G0217400, EPlOGLG00000001209, EPlOGLG00000013615, ORGLA05G0243300, ORGLA02G0161100, ORGLA02G0261100, EPlOGLG00000004420, ORGLA07G0211100, ORGLA07G0060700, ORGLA12G0117200, ORGLA01G0243800,
ORGLA03G0270900, ORGLA03G0134200, ORGLA01G0088800, EPlOGLG00000020573, ORGLA04G0120900, EPlOGLG00000001104, EPlOGLG00000004454, ORGLA03G0176300, ORGLA09G0172700, ORGLA12G0203400, EPlOGLG00000001857, EPlOGLG00000006804, ORGLA02G0172400, EPlOGLG00000020039, EPlOGLG00000039983, EPlOGLG00000025640, ORGLA08G0081200, ORGLA05G0082100, ORGLA08G0151800

Regulon: ORGLA10G0133200 targets
